MapMan bin: Protein translocation > endoplasmic reticulum > co-translational insertion system > Sec61 subcomplex > subunit gamma
Species: Aegilops tauschii
Database: MapMan bin assignment (PLAZA 5.0)
Identifier: 23.3.1.3.3
Parent bin: Protein translocation > endoplasmic reticulum > co-translational insertion system > Sec61 subcomplex

Genes assigned to this bin (2):
- AET6Gv20387300
- AET7Gv21218000
